Oxidative phosphorylation - Bombyx mori (domestic silkworm)
KEGG pathway bmor00190
Organism: Bombyx mori (domestic silkworm) (Eukaryotes > Animals > Insects > Lepidoptera)
Derived from the reference map by orthology, which does not show that the pathway is active here.
Class: Metabolism > Energy metabolism

Reactions:
Succinate + Quinone => Fumarate + Hydroquinone. Quinone + Succinate <=> Hydroquinone + Fumarate (R02164, EC 1.3.5.1). Catalysed by succinate dehydrogenase (ubiquinone) flavoprotein subunit: SdhA (101735811), 101739338; succinate dehydrogenase (ubiquinone) iron-sulfur subunit: 101744970, 101746165; succinate dehydrogenase (ubiquinone) cytochrome b560 subunit: 101742176, 110386417; succinate dehydrogenase (ubiquinone) membrane anchor subunit: SdhD (101737567).
Ubiquinone + NADH + H+ => Ubiquinol + NAD+. Ubiquinone + NADH + H+ + 4 H+ <=> Ubiquinol + NAD+ + 4 H+ (R11945, EC 7.1.1.2). Catalysed by NADH-ubiquinone oxidoreductase chain 1: ND1 (809263); NADH-ubiquinone oxidoreductase chain 2: ND2 (809265), 119631129; NADH-ubiquinone oxidoreductase chain 3: ND3 (809257); NADH-ubiquinone oxidoreductase chain 4: ND4 (809259); NADH-ubiquinone oxidoreductase chain 4L: ND4L (809260); NADH-ubiquinone oxidoreductase chain 5: ND5 (809258); NADH-ubiquinone oxidoreductase chain 6: ND6 (809261), 119631132; NADH dehydrogenase (ubiquinone) Fe-S protein 1: ND-75 (101740562), 101741611; NADH dehydrogenase (ubiquinone) Fe-S protein 2: ND-49 (732900), 101739282; NADH dehydrogenase (ubiquinone) Fe-S protein 3: ND-30 (101738954), 101741361; NADH dehydrogenase (ubiquinone) Fe-S protein 7: 732995, 733118; NADH dehydrogenase (ubiquinone) Fe-S protein 8: Ndufs8 (693098), 101739695; NADH dehydrogenase (ubiquinone) flavoprotein 1: ND-51 (110385705); NADH dehydrogenase (ubiquinone) flavoprotein 2: ND-24 (733123), 101740879.
Ubiquinone + Succinate <=> Ubiquinol + Fumarate (R13223, EC 1.3.5.1). Catalysed by succinate dehydrogenase (ubiquinone) flavoprotein subunit: SdhA, 101739338; succinate dehydrogenase (ubiquinone) iron-sulfur subunit: 101744970, 101746165.

Other genes on the map:
ND-18 (101739007): NADH dehydrogenase [ubiquinone] iron-sulfur protein 4, mitochondrial [K03937]
101743663: NADH dehydrogenase [ubiquinone] iron-sulfur protein 5 [K03938]
101743811: NADH dehydrogenase [ubiquinone] iron-sulfur protein 5 [K03938]
ND-13A (101741774): probable NADH dehydrogenase [ubiquinone] iron-sulfur protein 6, mitochondrial isoform X1 [K03939]
101743106: uncharacterized protein LOC101743106 isoform X1 [K03945]
ND-B8 (693085): NADH dehydrogenase [ubiquinone] 1 alpha subcomplex subunit 2 [K03946]
ND-MLRQ (101739922): LOW QUALITY PROTEIN: cytochrome c oxidase subunit NDUFA4 [K03948]
119630916: cytochrome c oxidase subunit NDUFA4-like [K03948]
ND-13B (100101189): NADH dehydrogenase 1 alpha subcomplex subunit 5 [K03949]
101738818: NADH dehydrogenase [ubiquinone] 1 alpha subcomplex subunit 6 [K03950]
101746922: NADH dehydrogenase [ubiquinone] 1 alpha subcomplex subunit 7 [K03951]
101735561: uncharacterized protein LOC101735561 isoform X1 [K03951]
101742612: NADH dehydrogenase [ubiquinone] 1 alpha subcomplex subunit 8 [K03952]
ND-39 (101738045): NADH dehydrogenase [ubiquinone] 1 alpha subcomplex subunit 9, mitochondrial [K03953]
ND-42 (101745480): NADH dehydrogenase [ubiquinone] 1 alpha subcomplex subunit 10, mitochondrial [K03954]
ND-ACP (733017): NADH dehydrogenase isoform 1 [K03955]
101744311: NADH dehydrogenase [ubiquinone] 1 alpha subcomplex subunit 11 [K03956]
693099: NADH-ubiquinone oxidoreductase subunit B14.7 [K03956]
ND-B14.7 (119628324): NADH dehydrogenase [ubiquinone] 1 alpha subcomplex subunit 11 [K03956]
ND-B17.2 (101739119): probable NADH dehydrogenase [ubiquinone] 1 alpha subcomplex subunit 12 [K11352]
101737036: probable NADH dehydrogenase [ubiquinone] 1 alpha subcomplex subunit 12 [K11352]
ND-B16.6 (692866): NADH dehydrogenase (ubiquinone) 1 alpha subcomplex, 13 [K11353]
ND-MNLL (100302108): uncharacterized protein LOC100302108 [K03957]
101740204: NADH dehydrogenase [ubiquinone] 1 beta subcomplex subunit 2, mitochondrial [K03958]
ND-B12 (101737774): NADH dehydrogenase [ubiquinone] 1 beta subcomplex subunit 3 [K03959]
ND-B15 (101746156): uncharacterized protein LOC101746156 [K03960]
ND-SGDH (100174851): lethal(3)neo18 [K03961]
ND-B17 (778510): uncharacterized protein LOC778510 [K03962]
ND-B18 (101741007): NADH dehydrogenase [ubiquinone] 1 beta subcomplex subunit 7 [K03963]
ND-ASHI (101737782): NADH dehydrogenase [ubiquinone] 1 beta subcomplex subunit 8, mitochondrial [K03964]
101740624: NADH dehydrogenase [ubiquinone] 1 beta subcomplex subunit 9 [K03965]
ND-B22 (101739528): NADH dehydrogenase [ubiquinone] 1 beta subcomplex subunit 9 [K03965]
ND-PDSW (733018): NADH dehydrogenase [ubiquinone] 1 beta subcomplex subunit 10 [K03966]
NP15.6 (101739775): NADH dehydrogenase [ubiquinone] 1 beta subcomplex subunit 11, mitochondrial [K11351]
ND-B14.5B (101745713): NADH dehydrogenase [ubiquinone] 1 subunit C2 [K03968]
100134921: ubiquinol-cytochrome c reductase [K00411; EC 7.1.1.8]
101736488: cytochrome b-c1 complex subunit Rieske, mitochondrial [K00411; EC 7.1.1.8]
CYTB (809262): cytochrome b [K00412]
Cyt-c1 (100127128): cytochrome c1 [K00413]
UQCR-C2 (100127121): ubiquinol-cytochrome c reductase core protein II [K00415]
101736448: cytochrome b-c1 complex subunit 6, mitochondrial [K00416]
101740387: cytochrome b-c1 complex subunit 6, mitochondrial [K00416]
Uccr (751613): ubiquinol-cytochrome C reductase complex 14kD subunit [K00417]
101745238: cytochrome b-c1 complex subunit 8 [K00418]
UQCR-Q (101745824): cytochrome b-c1 complex subunit 8 [K00418]
ox (101741816): cytochrome b-c1 complex subunit 9 [K00419]
Uqcr11 (100484985): cytochrome b-c1 complex subunit 10 [K00420]
Cox10 (101742139): protoheme IX farnesyltransferase, mitochondrial isoform X1 [K02257; EC 2.5.1.141]
COX3 (4266952): cytochrome c oxidase subunit III [K02262]
COX1 (809266): cytochrome c oxidase subunit I [K02256; EC 7.1.1.9]
119631133: LOW QUALITY PROTEIN: cytochrome c oxidase subunit 1-like [K02256; EC 7.1.1.9]
COX2 (809267): cytochrome c oxidase subunit II [K02261]
119631134: LOW QUALITY PROTEIN: cytochrome c oxidase subunit 2-like [K02261]
101741387: cytochrome c oxidase subunit 4 isoform 1, mitochondrial [K02263]
780848: cytochrome c oxidase polypeptide IV [K02263]
COX5A (100134927): cytochrome c oxidase subunit Va [K02264]
100134926: cytochrome c oxidase polypeptide Vb [K02265]
101743749: cytochrome c oxidase subunit 5B, mitochondrial [K02265]
101737916: cytochrome c oxidase subunit 6A2, mitochondrial [K02266]
101738548: cytochrome c oxidase subunit 6A1, mitochondrial-like [K02266]
119629170: cytochrome c oxidase subunit 12, mitochondrial-like [K02267]
cype (101746562): cytochrome c oxidase subunit 6C [K02268]
101744608: uncharacterized protein LOC101744608 [K02270]
101743657: cytochrome c oxidase subunit 7A1, mitochondrial [K02270]
101739055: cytochrome c oxidase subunit 7C, mitochondrial [K02272]
101743428: cytochrome c oxidase subunit 7C, mitochondrial [K02272]
101743287: cytochrome c oxidase subunit 7C, mitochondrial [K02272]
101741939: uncharacterized protein LOC101741939 [K02273]
Cox11 (101745310): cytochrome c oxidase assembly protein COX11, mitochondrial isoform X2 [K02258]
101739736: cytochrome c oxidase assembly protein COX15 homolog isoform X2 [K02259; EC 1.17.99.9]
101743531: cytochrome c oxidase copper chaperone [K02260]
101738358: cytochrome c [K08738]
blw (692926): ATP synthase [K02132]
Atpsyn-beta (732989): H+ transporting ATP synthase beta subunit isoform 1 [K02133; EC 7.1.2.2]
101745479: ATP synthase subunit beta, mitochondrial isoform X1 [K02133; EC 7.1.2.2]
119628329: ATP synthase subunit beta, mitochondrial [K02133; EC 7.1.2.2]
101742678: ATP synthase subunit gamma, mitochondrial isoform X1 [K02136]
732965: H+ transporting ATP synthase gamma subunit [K02136]
ATPsyndelta (100101165): H+ transporting ATP synthase delta subunit [K02134]
sun (101740954): protein stunted isoform X1 [K02135]
101736071: protein stunted [K02135]
101738301: ATP synthase subunit O, mitochondrial [K02137]
ATPsynO (733114): H+ transporting ATP synthase O subunit isoform 1 [K02137]
ATP6 (809269): ATP synthase F0 subunit 6 [K02126]
ATPsynB (692925): ATP synthase [K02127]
101746302: ATP synthase subunit b, mitochondrial [K02127]
ATPsynC (101738009): ATP synthase lipid-binding protein, mitochondrial [K02128]
101745754: ATP synthase subunit d, mitochondrial [K02138]
ATPsynD (100101181): H+ transporting ATP synthase subunit d [K02138]
ATPsynE (778517): H+ transporting ATP synthase subunit e [K02129]
ATPsynF (101744632): putative ATP synthase subunit f, mitochondrial [K02130]
101744515: ATP synthase subunit g, mitochondrial isoform X1 [K02140]
ATPsynG (732934): H+ transporting ATP synthase subunit g [K02140]
ATPsynCF6 (778519): mitochondrial ATP synthase coupling factor 6 [K02131]
ATP8 (809268): ATP synthase F0 subunit 8 [K02125]
100037424: vacuolar ATP synthase catalytic subunit A [K02145; EC 7.1.2.2]
Vha55 (100037422): vacuolar ATP synthase subunit B [K02147]
Vha44 (692828): vacuolar ATPase subunit C [K02148]
733120: vacuolar ATP synthase subunit D [K02149]
692984: vacuolar ATP synthase subunit D [K02149]
Vha26 (732990): vacuolar ATP synthase subunit E [K02150]
Vha14-1 (732987): vacuolar ATP synthase subunit F [K02151]
Vha13 (692985): vacuolar ATP synthase subunit G [K02152]
VhaSFD (733031): vacuolar ATP synthase subunit H [K02144]
105841262: V-type proton ATPase 116 kDa subunit a1 [K02154]
101736898: V-type proton ATPase 116 kDa subunit a1 [K02154]
101738141: V-type proton ATPase 116 kDa subunit a1 isoform X1 [K02154]
Vha100-2 (101742516): V-type proton ATPase 116 kDa subunit a1 [K02154]
VATPc (778463): vacuolar H+ ATP synthase 16 kDa proteolipid subunit [K02155]
VhaPPA1-1 (692859): vacuolar ATP synthase 21 kDa proteolipid subunit [K03661]
VhaAC39-1 (732966): H+ transporting ATPase V0 subunit D [K02146]
101740308: V-type proton ATPase subunit e isoform X1 [K02153]
101746782: V-type proton ATPase subunit e 2 [K02153]
VhaAC45 (101741915): V-type proton ATPase subunit S1 [K03662]
101740835: uncharacterized protein LOC101740835 [K03662]
Nurf-38 (101741235): inorganic pyrophosphatase [K11726; EC 3.6.1.1]

Modules complete in this genome:
NADH:ubiquinone oxidoreductase, mitochondria (M00142)
NADH dehydrogenase (ubiquinone) Fe-S protein/flavoprotein complex, mitochondria (M00143)
Succinate dehydrogenase (ubiquinone) (M00148)
Cytochrome bc1 complex respiratory unit (M00151)
Cytochrome c oxidase (M00154)
F-type ATPase, eukaryotes (M00158)
V-type ATPase, eukaryotes (M00160)
